Purine catabolism in Actinomyces massiliensis F0489
Subsystem of AGORA2 Actinomyces massiliensis F0489, a genome-scale metabolic model of Actinomyces massiliensis F0489, version 2.01. It holds 10 reactions and 8 genes.

1. 5aizc decarboxylase, EC 4.1.1.21
   5-amino-1-(5-phospho-D-ribosyl)imidazole-4-carboxylate + H+ → 5-amino-1-(5-phospho-D-ribosyl)imidazole + CO2  (cytosol)
   Genes: (HMPREF1318_RS10110 and HMPREF1318_RS10105) or HMPREF1318_RS10110 or HMPREF1318_RS10105

2. Adenosine Deaminase, EC 3.5.4.4
   Adenosine + H2O + H+ → Inosine + Ammonium  (cytosol)
   Genes: HMPREF1318_RS13390

3. Purine-Nucleoside Phosphorylase (Inosine), EC 2.4.2.1, 2.4.2.15
   Inosine + phosphate ⇌ Hypoxanthine + alpha-D-Ribose 1-phosphate  (cytosol)
   Genes: HMPREF1318_RS02715

4. Purine-Nucleoside Phosphorylase (Deoxyinosine), EC 2.4.2.1, 2.4.2.4
   Deoxyinosine + phosphate ⇌ 2-Deoxy-D-ribose 1-phosphate + Hypoxanthine  (cytosol)
   Genes: HMPREF1318_RS02715

5. Purine-Nucleoside Phosphorylase (Deoxyadenosine), EC 2.4.2.1
   2-deoxyadenosine + phosphate ⇌ 2-Deoxy-D-ribose 1-phosphate + Adenine  (cytosol)
   Genes: HMPREF1318_RS02715

6. Purine-Nucleoside Phosphorylase (Deoxyguanosine), EC 2.4.2.1, 2.4.2.4
   Deoxyguanosine + phosphate ⇌ 2-Deoxy-D-ribose 1-phosphate + Guanine  (cytosol)
   Genes: HMPREF1318_RS02715

7. Purine-Nucleoside Phosphorylase (Guanosine), EC 2.4.2.1, 2.4.2.15
   Guanosine + phosphate ⇌ Guanine + alpha-D-Ribose 1-phosphate  (cytosol)
   Genes: HMPREF1318_RS02715

8. adenosine hydrolase, EC 3.2.2.8
   Adenosine + H2O → Adenine + D-ribose  (cytosol)
   Genes: HMPREF1318_RS05680 or HMPREF1318_RS05670

9. allantoinase, EC 3.5.2.5
   Allantoin + H2O → allantoate + H+  (cytosol)
   Genes: HMPREF1318_RS04720

10. Xanthine phosphoribosyltransferase, reversible, EC 2.4.2.22, 2.4.2.8
   Diphosphate + Xanthosine 5-phosphate ⇌ 5-Phospho-alpha-D-ribose 1-diphosphate + Xanthine  (cytosol)
   Genes: HMPREF1318_RS02110

Genes: HMPREF1318_RS10110, HMPREF1318_RS10105, HMPREF1318_RS13390, HMPREF1318_RS05680, HMPREF1318_RS05670, HMPREF1318_RS04720, HMPREF1318_RS02715, HMPREF1318_RS02110